Pectin degradation in Phocaeicola massiliensis B84634 = Timone 84634 = DSM 17679 = JCM 13223

Class: Glycan metabolism. Proteins placed by automatic annotation (unreviewed entries).

Sub-pathway: 2-dehydro-3-deoxy-D-gluconate from pectin
Step 4 of 5: 5-dehydro-4-deoxy-D-glucuronate isomerase (EC 5.3.1.17). Genes: kduI (HMPREF1534_03196, U6RAK5), kduI (HMPREF1534_03739, U6RAV3)
  5-dehydro-4-deoxy-D-glucuronate = 3-deoxy-D-glycero-2,5-hexodiulosonate [RHEA:23896]
